Organism: Stakelama pacifica. Proteins placed by automatic annotation (unreviewed entries).

Sub-pathway: isocitrate from oxaloacetate
Step 1 of 2: citrate synthase (unknown stereospecificity) (EC 2.3.3.16); citrate (Si)-synthase (EC 2.3.3.1). Genes: EV664_10199 (A0A4V6PRD4)
  oxaloacetate + acetyl-CoA + H2O = citrate + CoA + H(+) [RHEA:16845]
Step 2 of 2: aconitate hydratase (EC 4.2.1.3); 2-methylisocitrate dehydratase (EC 4.2.1.99). Genes: EV664_104161 (A0A4R6FQ88)
  citrate = D-threo-isocitrate [RHEA:10336]
  (2S,3R)-3-hydroxybutane-1,2,3-tricarboxylate = 2-methyl-cis-aconitate + H2O [RHEA:17941]

Sub-pathway: succinate from succinyl-CoA (ligase route)
Step 1 of 1: succinate--CoA ligase (ADP-forming) (EC 6.2.1.5); succinate--CoA ligase (GDP-forming) (EC 6.2.1.4). Genes: sucD (EV664_10652, A0A4R6FL56)
  succinate + ATP + CoA = succinyl-CoA + ADP + phosphate [RHEA:17661]
  GTP + succinate + CoA = succinyl-CoA + GDP + phosphate [RHEA:22120]
Step 1 of 1: succinate--CoA ligase (ADP-forming) (EC 6.2.1.5); succinate--CoA ligase (GDP-forming) (EC 6.2.1.4); malate--CoA ligase (EC 6.2.1.9). Genes: sucC (EV664_105110, A0A4R6FN01)
  succinate + ATP + CoA = succinyl-CoA + ADP + phosphate [RHEA:17661]
  GTP + succinate + CoA = succinyl-CoA + GDP + phosphate [RHEA:22120]
  (S)-malate + ATP + CoA = (S)-malyl-CoA + ADP + phosphate [RHEA:26193]

Sub-pathway: fumarate from succinate (eukaryal route)
Step 1 of 1: succinate dehydrogenase (EC 1.3.5.1). Genes: EV664_10645 (A0A4R6FL33), EV664_10647 (A0A4R6FL40)
  a quinone + succinate = fumarate + a quinol [RHEA:40523]

Sub-pathway: (S)-malate from fumarate
Step 1 of 1: fumarate hydratase (EC 4.2.1.2). Genes: fumC (EV664_104248, A0A4R6FQ96)
  (S)-malate = fumarate + H2O [RHEA:12460]

Not placed at a step:
Other members. Genes: EV664_10644 (A0A4V3BT65)

Pathway: tricarboxylic acid cycle (carbohydrate metabolism) in Stakelama pacifica.
